A KEGG organism pathway
Organism: Drosophila mojavensis (Eukaryotes > Animals > Insects > Diptera)
Derived from the reference map by orthology, which does not show that the pathway is active here.

Genes:
  Dmoj_GI13481: uncharacterized protein, isoform
  Dmoj_GI10605: uncharacterized protein, isoform

The pathway described above: Virion - Herpesvirus - Drosophila mojavensis
KEGG pathway dmo03266
Class: Genetic Information Processing > Information processing in viruses
